Pathway: Tryptophan metabolism - Streptomyces qinzhouensis
KEGG pathway sqz00380
Organism: Streptomyces qinzhouensis (Prokaryotes > Bacteria > Actinomycetota > Streptomyces)
Projected from a reference pathway through KEGG orthologs, so not all of it need apply to this organism.
Class: Metabolism > Amino acid metabolism

[Reactions]
* L-Tryptophan => L-Formylkynurenine. L-Tryptophan + Oxygen <=> L-Formylkynurenine (R00678, EC 1.13.11.11). Catalysed by tryptophan 2,3-dioxygenase: FQU76_17765.
* 3-Hydroxy-L-kynurenine => 3-Hydroxyanthranilate. 3-Hydroxy-L-kynurenine + H2O <=> 3-Hydroxyanthranilate + L-Alanine (R02668, EC 3.7.1.3). Catalysed by kynureninase: kynU (FQU76_17770).
* 5-Hydroxy-L-tryptophan => Serotonin. 5-Hydroxy-L-tryptophan <=> Serotonin + CO2 (R02701, EC 4.1.1.28). Catalysed by aromatic-L-amino-acid/L-tryptophan decarboxylase: FQU76_27325.
* L-Tryptophan => Tryptamine. L-Tryptophan <=> Tryptamine + CO2 (R00685, EC 4.1.1.105, 4.1.1.28). Catalysed by aromatic-L-amino-acid/L-tryptophan decarboxylase: FQU76_27325.
* 3-Hydroxyanthranilate => Cinnavalininate. 2 3-Hydroxyanthranilate + 4 Oxygen <=> Cinnavalininate + 2 Superoxide + 2 Hydrogen peroxide + 2 H+ (R02670, EC 1.11.1.6). Catalysed by catalase: FQU76_22480, FQU76_23145.
* Indole-3-acetaldehyde => Indole-3-acetate. Indole-3-acetaldehyde + NAD+ + H2O <=> Indole-3-acetate + NADH + H+ (R02678, EC 1.2.1.3). Catalysed by aldehyde dehydrogenase (NAD+): FQU76_02815, FQU76_08370, FQU76_19255, FQU76_21595, FQU76_30950.
* L-Formylkynurenine => Formylanthranilate. L-Formylkynurenine + H2O <=> Formylanthranilate + L-Alanine (R03936, EC 3.7.1.3). Catalysed by kynureninase: kynU.
* L-Kynurenine => Anthranilate. L-Kynurenine + H2O <=> Anthranilate + L-Alanine (R00987, EC 3.7.1.3). Catalysed by kynureninase: kynU.
* 2-Oxoadipate => Glutaryl-CoA. 2-Oxoadipate + CoA + NAD+ <=> Glutaryl-CoA + CO2 + NADH + H+ (R01933, EC 1.2.1.-). Catalysed by dihydrolipoyl dehydrogenase: lpdA (FQU76_07510).
* Glutaryl-CoA => Crotonoyl-CoA. Glutaryl-CoA + Electron-transferring flavoprotein <=> Crotonoyl-CoA + Reduced electron-transferring flavoprotein + CO2 (R02488, EC 1.3.8.6). Catalysed by glutaryl-CoA dehydrogenase: FQU76_05440.
* Crotonoyl-CoA => (S)-3-Hydroxybutanoyl-CoA. (S)-3-Hydroxybutanoyl-CoA <=> Crotonoyl-CoA + H2O (R03026, EC 4.2.1.17). Catalysed by enoyl-CoA hydratase: FQU76_24270; 3-hydroxyacyl-CoA dehydrogenase / enoyl-CoA hydratase / 3-hydroxybutyryl-CoA epimerase: FQU76_29155.
* (S)-3-Hydroxybutanoyl-CoA => Acetoacetyl-CoA. (S)-3-Hydroxybutanoyl-CoA + NAD+ <=> Acetoacetyl-CoA + NADH + H+ (R01975, EC 1.1.1.35). Catalysed by 3-hydroxyacyl-CoA dehydrogenase / enoyl-CoA hydratase / 3-hydroxybutyryl-CoA epimerase: FQU76_29155.
* Acetoacetyl-CoA => Acetyl-CoA. 2 Acetyl-CoA <=> CoA + Acetoacetyl-CoA (R00238, EC 2.3.1.9). Catalysed by acetyl-CoA C-acetyltransferase: FQU76_00850, FQU76_12030, FQU76_23950, FQU76_29150.
* 5-Hydroxykynurenine => 5-Hydroxykynurenamine. 5-Hydroxykynurenamine + CO2 <=> 5-Hydroxykynurenine (R04909, EC 4.1.1.28). Catalysed by aromatic-L-amino-acid/L-tryptophan decarboxylase: FQU76_27325.
* 5-Hydroxyindoleacetaldehyde => 5-Hydroxyindoleacetate. 5-Hydroxyindoleacetaldehyde + NAD+ + H2O <=> 5-Hydroxyindoleacetate + H+ + NADH (R04903, EC 1.2.1.3). Catalysed by aldehyde dehydrogenase (NAD+): FQU76_02815, FQU76_08370, FQU76_19255, FQU76_21595, FQU76_30950.
